Organism: Quercus lobata
Source: MapMan bin assignment (PLAZA 5.0)

Genes assigned to this bin (1):
- LOC115990892 (transcription factor HHO3-like)

MapMan bin: Nutrient uptake > nitrogen assimilation > nitrate uptake system > transcriptional repressor (NIGT)
Identifier: 25.1.2.3
Parent bin: Nutrient uptake > nitrogen assimilation > nitrate uptake system
